Organism: Thiopseudomonas alkaliphila. Proteins placed by automatic annotation (unreviewed entries).

Sub-pathway: alpha-ribazole from 5,6-dimethylbenzimidazole
Step 1 of 2: nicotinate-nucleotide--dimethylbenzimidazole phosphoribosyltransferase (EC 2.4.2.21). Genes: cobT (AKN88_03000, A0A0K1XGM0)
  5,6-dimethylbenzimidazole + nicotinate beta-D-ribonucleotide = alpha-ribazole 5'-phosphate + nicotinate + H(+) [RHEA:11196]

Pathway: alpha-ribazole biosynthesis (nucleoside biosynthesis) in Thiopseudomonas alkaliphila.
